# beta-Alanine metabolism - Pichia kudriavzevii
KEGG pathway pkz00410
Organism: Pichia kudriavzevii (Eukaryotes > Fungi > Ascomycetes > Pichiomycetes)
The steps and any description are KEGG's general ones. This genome's genes are matched to them by orthology.
Class: Metabolism > Metabolism of other amino acids

Malonate semialdehyde pathway, propanoyl-CoA => acetyl-CoA (module M00013, partly present):
(1) Propanoyl-CoA <=> Propenoyl-CoA. Propanoyl-CoA + Oxygen <=> Propenoyl-CoA + Hydrogen peroxide (R12356, EC 1.3.3.6). Catalysed by acyl-CoA oxidase: C5L36_0C05250.
(2) Propenoyl-CoA <=> 3-Hydroxypropionyl-CoA. 3-Hydroxypropionyl-CoA <=> Propenoyl-CoA + H2O (R03045, EC 4.2.1.-). Catalysed by multifunctional beta-oxidation protein: C5L36_0C08520.
(3) 3-Hydroxypropionyl-CoA <=> 3-Hydroxypropanoate. 3-Hydroxypropanoate + CoA <=> 3-Hydroxypropionyl-CoA + H2O (R03158, EC 3.1.2.4). Catalysed by 3-hydroxyisobutyryl-CoA hydrolase: C5L36_0B01360.
(4) 3-Hydroxypropanoate <=> 3-Oxopropanoate. Reaction R01608. No gene is listed for this step.
(5) 3-Oxopropanoate => Acetyl-CoA. Reaction R00705 or R00706. No gene is listed for this step.

Further reactions:
  beta-Alanine <=> 3-Oxopropanoate. beta-Alanine + 2-Oxoglutarate <=> 3-Oxopropanoate + L-Glutamate (R00908, EC 2.6.1.19). Catalysed by 4-aminobutyrate aminotransferase / (S)-3-amino-2-methylpropionate transaminase: C5L36_0E03640, C5L36_0C06340.
  beta-Alanine => Pantothenate. ATP + (R)-Pantoate + beta-Alanine <=> AMP + Diphosphate + Pantothenate (R02473, EC 6.3.2.1). Catalysed by pantoate--beta-alanine ligase: C5L36_0C00240.
  L-Aspartate => beta-Alanine. L-Aspartate <=> beta-Alanine + CO2 (R00489, EC 4.1.1.15). Catalysed by glutamate decarboxylase: C5L36_0B11610, C5L36_0B00390.
  Spermine => Spermidine + 3-Aminopropanal. Spermine + Oxygen + H2O <=> Spermidine + 3-Aminopropanal + Hydrogen peroxide (R09076, EC 1.5.3.17). Catalysed by polyamine oxidase: C5L36_0E04060, C5L36_0A11360, C5L36_0E03350.
  3-Aminopropanal => beta-Alanine. 3-Aminopropanal + NAD+ + H2O <=> beta-Alanine + NADH + H+ (R00904, EC 1.2.1.3). Catalysed by aldehyde dehydrogenase (NAD+): C5L36_0C09380, C5L36_0D00110, C5L36_0E03210, C5L36_0C08090, C5L36_0C02880, C5L36_0C06970.
  4-Aminobutyraldehyde => 4-Aminobutanoate. 4-Aminobutyraldehyde + NAD+ + H2O <=> 4-Aminobutanoate + NADH + H+ (R02549, EC 1.2.1.3). Catalysed by aldehyde dehydrogenase (NAD+): C5L36_0C09380, C5L36_0D00110, C5L36_0E03210, C5L36_0C08090, C5L36_0C02880, C5L36_0C06970.
  1,3-Diaminopropane => 3-Aminopropanal. 1,3-Diaminopropane + Oxygen + H2O <=> 3-Aminopropanal + Ammonia + Hydrogen peroxide (R03139, EC 1.4.3.21). Catalysed by primary-amine oxidase: C5L36_0A05370, C5L36_0B08720.
  Spermidine => 3-Aminopropanal. Spermidine + Oxygen + H2O <=> Putrescine + 3-Aminopropanal + Hydrogen peroxide (R09077, EC 1.5.3.17). Catalysed by polyamine oxidase: C5L36_0E04060, C5L36_0A11360, C5L36_0E03350.
